protein > postranslational modification > kinase > receptor like cytoplasmatic kinase IX;protein > postranslational modification > kinase > receptor like cytoplasmatic kinase VII;protein > postranslational modification;stress > biotic
Chlamydomonas reinhardtii, MapMan bin assignment (MapMan 3, JGI v5.5)

Parent bin: protein > postranslational modification > kinase > receptor like cytoplasmatic kinase IX;protein > postranslational modification > kinase > receptor like cytoplasmatic kinase VII;protein > postranslational modification;stress

Genes assigned to this bin (1):
- CHLRE_12g532050v5 (uncharacterized protein)
